AGORA2 Bacteroides pyogenes DSM20611: Galactose metabolism
Organism: Bacteroides pyogenes DSM20611
6 reactions and 9 genes.

1. 2-dehydro-3-deoxy-6-phosphogalactonate aldolase, EC 4.1.2.21
   2-Dehydro-3-deoxy-D-galactonate 6-phosphate <=> Glyceraldehyde 3-phosphate + Pyruvate  (cytosol)
   Genes: g.207059.CDS.2069

2. b-galactosidase, EC 3.2.1.23
   H2O + Lactose => D-Galactose + D-glucose  (cytosol)
   Genes: (g.207059.CDS.467 or g.207059.CDS.2182 or g.207059.CDS.765 or g.207059.CDS.1298 or g.207059.CDS.2856) or (g.207059.CDS.2856 or g.207059.CDS.1298 or g.207059.CDS.2182 or g.207059.CDS.467 or g.207059.CDS.765)

3. Galactokinase, EC 2.7.1.6
   ATP + D-Galactose => ADP + D-galactopyranose 1-phosphate + H+  (cytosol)
   Genes: g.207059.CDS.626

4. UDPglucose-Hexose-1-Phosphate Uridylyltransferase, EC 2.7.7.12
   D-galactopyranose 1-phosphate + UDPglucose <=> D-Glucose 1-phosphate + UDP-D-galactose(2-)  (cytosol)

5. UTP-Glucose-1-Phosphate Uridylyltransferase, EC 2.7.7.9
   D-Glucose 1-phosphate + H+ + UTP <=> Diphosphate + UDPglucose  (cytosol)

6. UDPglucose 4-Epimerase, EC 5.1.3.2
   UDPglucose <=> UDP-D-galactose(2-)  (cytosol)
   Genes: g.207059.CDS.681 or g.207059.CDS.1769

Genes: g.207059.CDS.2069, g.207059.CDS.626, g.207059.CDS.467, g.207059.CDS.2182, g.207059.CDS.765, g.207059.CDS.1298, g.207059.CDS.2856, g.207059.CDS.681, g.207059.CDS.1769